Pathway: Nucleotide excision repair - Mycoplasmoides gallisepticum CA06_2006.052-5-2P
KEGG pathway mgac03420
Organism: Mycoplasmoides gallisepticum CA06_2006.052-5-2P (Prokaryotes > Bacteria > Mycoplasmatota > Mycoplasmoides)
Derived from the reference map by orthology, which does not show that the pathway is active here.
Class: Genetic Information Processing > Replication and repair

Genes:
  uvrA (HFMG06CAA_0625): excinuclease ABC subunit A UvrA [K03701]
  uvrB (HFMG06CAA_0276): excinuclease ABC subunit B [K03702]
  hrcA (HFMG06CAA_2821): Heat-inducible transcription repressor hrcA [K03703]
  uvrD (HFMG06CAA_3018): DNA helicase II [K03657; EC 5.6.2.4]
  lig (HFMG06CAA_5448): DNA ligase [K01972; EC 6.5.1.2]
